Polycomb repressive complex - Aureococcus anophagefferens
KEGG pathway aaf03083
Organism: Aureococcus anophagefferens (Eukaryotes > Protists > Stramenopiles > Pelagophytes)
Genes are placed on KEGG's reference pathway by orthology. The organism may not use every step.
Class: Genetic Information Processing > Chromosome

[Genes]
- MAT3-1 (AURANDRAFT_32735): hypothetical protein [K10752]
- MUT11 (AURANDRAFT_70326): hypothetical protein [K10752]
- AURANDRAFT_72762: hypothetical protein [K10752]
- OGT6 (AURANDRAFT_26243): putative O-linked GlcNAc transferase [K09667; EC 2.4.1.255]
- OGT4 (AURANDRAFT_33563): putative O-linked GlcNAc transferase [K09667; EC 2.4.1.255]
- OGT5 (AURANDRAFT_54803): hypothetical protein [K09667; EC 2.4.1.255]
- TPR2 (AURANDRAFT_64890): hypothetical protein [K09667; EC 2.4.1.255]
- AURANDRAFT_37088: ubiquitin-conjugating enzyme [K06689; EC 2.3.2.23]
- AURANDRAFT_7275: hypothetical protein [K06689; EC 2.3.2.23]
- AURANDRAFT_27938: hypothetical protein [K10276; EC 1.14.11.27]
- AURANDRAFT_58667: hypothetical protein [K03094]
- AURANDRAFT_38497: hypothetical protein [K03115]
- AURANDRAFT_54649: hypothetical protein [K03115]
- AURANDRAFT_52888: hypothetical protein [K11805]
- AURANDRAFT_38626: hypothetical protein [K04498; EC 2.3.1.48]
- Auran_23476 (AURANDRAFT_23476): hypothetical protein [K04683]
- AURANDRAFT_22488: hypothetical protein [K14963]
- AURANDRAFT_18932: hypothetical protein [K06067; EC 3.5.1.98]
- AURANDRAFT_69603: hypothetical protein [K06067; EC 3.5.1.98]
